One subsystem of EMBL GEMs Acholeplasma laidlawii PG 8A, a genome-scale metabolic model of Acholeplasma laidlawii PG 8A: 48 reactions and 24 genes.
The model file names no subsystems; reactions are grouped by the subsystem or pathway that their identifiers have in BiGG, VMH, KEGG or MetaCyc, so a group may be only a fragment of its pathway.

1. L-aspartate oxidase, EC 1.5.99
   L-Aspartate + Fumarate => H+ + Iminoaspartate + Succinate  (cytosol)

2. Quinolinate synthase, EC 2.5.1.72
   Dihydroxyacetone phosphate + Iminoaspartate => 2 H2O + Phosphate + Quinolinate  (cytosol)

3. Nicotinate-nucleotide diphosphorylase (carboxylating), EC 2.4.2.19
   2 H+ + 5-Phospho-alpha-D-ribose 1-diphosphate + Quinolinate => CO2 + Nicotinate D-ribonucleotide + Diphosphate  (cytosol)

4. Biotin synthase (ala-L producing)
   L-Cysteine + Dethiobiotin => L-Alanine + Biotin + 2 H+  (cytosol)

5. Alanine transaminase
   L-Alanine + Pyridoxal 5'-phosphate => Pyridoxamine 5'-phosphate + Pyruvate  (cytosol)
   Genes: WP_012242020.1

6. Pyridoxamine 5'-phosphate oxidase, EC 1.4.3.5
   H2O + O2 + Pyridoxamine 5'-phosphate => Hydrogen peroxide + Ammonium + Pyridoxal 5'-phosphate  (cytosol)

7. D-alanine transaminase
   D-Alanine + Pyridoxal 5'-phosphate => Pyridoxamine 5'-phosphate + Pyruvate  (cytosol)
   Genes: WP_012242020.1

8. Pyridoxal 5-phosphate phosphatase, EC 3.1.3.74
   H2O + Pyridoxal 5'-phosphate => Phosphate + Pyridoxal  (cytosol)
   Genes: WP_012242263.1 or WP_012242287.1

9. Pyridoxal kinase, EC 2.7.1.35
   ATP + Pyridoxal => ADP + H+ + Pyridoxal 5'-phosphate  (cytosol)

10. Biotin synthase, EC 2.8.1.6
   Dethiobiotin + 2 Sulfur <=> Biotin + Hydrogen sulfide  (cytosol)

11. 3,4-Dihydroxy-2-butanone-4-phosphate synthase, EC 4.1.99.12
   D-Ribulose 5-phosphate => 3,4-dihydroxy-2-butanone 4-phosphate + Formate + H+  (cytosol)
   Genes: WP_012243247.1

12. Riboflavin synthase, EC 2.5.1.78
   4-(1-D-Ribitylamino)-5-aminouracil + 3,4-dihydroxy-2-butanone 4-phosphate => 6,7-Dimethyl-8-(1-D-ribityl)lumazine + 2 H2O + Phosphate  (cytosol)

13. Riboflavin synthase, EC 2.5.1.9
   2 6,7-Dimethyl-8-(1-D-ribityl)lumazine => 4-(1-D-Ribitylamino)-5-aminouracil + Riboflavin  (cytosol)

14. Riboflavin kinase, EC 2.7.1.26
   ATP + Riboflavin => ADP + FMN + H+  (cytosol)
   Genes: WP_012242756.1

15. FMN adenylyltransferase, EC 2.7.7.2
   ATP + FMN + H+ => FAD + Diphosphate  (cytosol)
   Genes: WP_012242756.1

16. Dihydrofolate synthase, EC 6.3.2.17
   ATP + Dihydropteroate + L-Glutamate => ADP + 7,8-Dihydrofolate + H+ + Phosphate  (cytosol)
   Genes: WP_012242491.1

17. Dihydrofolate reductase, EC 1.5.1.3
   7,8-Dihydrofolate + H+ + NADPH <=> NADP+ + 5,6,7,8-Tetrahydrofolate  (cytosol)
   Genes: WP_012242637.1

18. Glutathione oxidoreductase, EC 1.8.1.7
   Oxidized glutathione + H+ + NADPH <=> 2 Reduced glutathione + NADP+  (cytosol)

19. GTP cyclohydrolase I, EC 3.5.4.16
   GTP + H2O => 2-Amino-4-hydroxy-6-(erythro-1,2,3-trihydroxypropyl)dihydropteridine triphosphate + Formate + H+  (cytosol)

20. Dihydroneopterin triphosphate pyrophosphatase, EC 3.6.1.67
   2-Amino-4-hydroxy-6-(erythro-1,2,3-trihydroxypropyl)dihydropteridine triphosphate + H2O => Dihydroneopterin monophosphate + H+ + Diphosphate  (cytosol)
   Genes: WP_012242461.1 or WP_012242727.1 or WP_012243027.1

21. Dihydroneopterin monophosphate dephosphorylase, EC 3.6.1.-
   Dihydroneopterin monophosphate + H2O => Dihydroneopterin + Phosphate  (cytosol)
   Genes: WP_012242461.1 or WP_012242727.1

22. GTP cyclohydrolase II (25drapp), EC 3.5.4.25
   GTP + 3 H2O => 2,5-Diamino-6-(ribosylamino)-4-(3H)-pyrimidinone 5'-phosphate + Formate + 2 H+ + Diphosphate  (cytosol)
   Genes: WP_012243247.1

23. Diaminohydroxyphosphoribosylaminopryrimidine deaminase (25drapp), EC 3.5.4.26
   2,5-Diamino-6-(ribosylamino)-4-(3H)-pyrimidinone 5'-phosphate + H+ + H2O => 5-Amino-6-(5'-phosphoribosylamino)uracil + Ammonium  (cytosol)

24. 5-amino-6-(5-phosphoribosylamino)uracil reductase, EC 1.1.1.193
   5-Amino-6-(5'-phosphoribosylamino)uracil + H+ + NADPH => 5-Amino-6-(5'-phosphoribitylamino)uracil + NADP+  (cytosol)
   Genes: WP_012243047.1

25. Pyrimidine phosphatase, EC 3.1.3.-
   5-Amino-6-(5'-phosphoribitylamino)uracil + H2O => 4-(1-D-Ribitylamino)-5-aminouracil + Phosphate  (cytosol)

26. GTP diphosphokinase, EC 2.7.6.5
   ATP + GTP => AMP + Guanosine 3'-diphosphate 5'-triphosphate + H+  (cytosol)
   Genes: WP_012242773.1

27. Guanosine-5'-triphosphate,3'-diphosphate diphosphatase, EC 3.6.1.40
   Guanosine 3'-diphosphate 5'-triphosphate + H2O => H+ + Phosphate + Guanosine 3',5'-bis(diphosphate)  (cytosol)
   Genes: WP_012243065.1

28. Guanosine-3',5'-bis(diphosphate) 3'-diphosphatase, EC 3.1.7.2
   H2O + Guanosine 3',5'-bis(diphosphate) => GDP + Diphosphate  (cytosol)

29. Isopentenyl-diphosphate D-isomerase, EC 5.3.3.2
   Isopentenyl diphosphate <=> Dimethylallyl diphosphate  (cytosol)
   Genes: WP_012242743.1

30. Dimethylallyltranstransferase, EC 2.5.1.1
   Dimethylallyl diphosphate + Isopentenyl diphosphate => Geranyl diphosphate + Diphosphate  (cytosol)
   Genes: WP_012243253.1

31. Geranyltranstransferase, EC 2.5.1.10
   Geranyl diphosphate + Isopentenyl diphosphate => Farnesyl diphosphate + Diphosphate  (cytosol)
   Genes: WP_012243253.1 or WP_012243337.1

32. Heme O synthase, EC 2.5.1.-
   Farnesyl diphosphate + H2O + Protoheme => Heme O + Diphosphate  (cytosol)

33. Octaprenyl pyrophosphate synthase, EC 2.5.1.90
   Farnesyl diphosphate + 5 Isopentenyl diphosphate => All-trans-Octaprenyl diphosphate + 5 Diphosphate  (cytosol)

34. 1,4-dihydroxy-2-naphthoate octaprenyltransferase
   1,4-Dihydroxy-2-naphthoate + All-trans-Octaprenyl diphosphate => 2-Demethylmenaquinone 8 + CO2 + H+ + Diphosphate  (cytosol)

35. S-adenosylmethione:2-demethylmenaquinone methyltransferase
   2-Demethylmenaquinone 8 + S-Adenosyl-L-methionine => S-Adenosyl-L-homocysteine + H+ + Menaquinone 8  (cytosol)

36. NAD diphosphatase, EC 3.6.1.9
   H2O + NAD+ => AMP + 2 H+ + NMN  (cytosol)
   Genes: WP_012243271.1

37. Nicotinamide-nucleotide adenylyltransferase, EC 2.7.7.18
   ATP + H+ + NMN => NAD+ + Diphosphate  (cytosol)
   Genes: WP_012242506.1

38. NAD synthase (nh3), EC 6.3.1.5
   ATP + Deamino-NAD+ + Ammonium => AMP + H+ + NAD+ + Diphosphate  (cytosol)
   Genes: WP_012242507.1

39. Naphthoate synthase, EC 4.1.3.36
   O-Succinylbenzoyl-CoA => CoA + 1,4-Dihydroxy-2-naphthoate  (cytosol)

40. Pantothenate kinase, EC 2.7.1.33
   ATP + (R)-Pantothenate => D-4'-Phosphopantothenate + ADP + H+  (cytosol)
   Genes: WP_012242795.1 or WP_012243075.1

41. Phosphopantothenoylcysteine decarboxylase, EC 4.1.1.36
   N-((R)-4-Phosphopantothenoyl)-L-cysteine + H+ => CO2 + Pantetheine 4'-phosphate  (cytosol)

42. Pantetheine-phosphate adenylyltransferase, EC 2.7.7.3
   ATP + H+ + Pantetheine 4'-phosphate => Dephospho-CoA + Diphosphate  (cytosol)
   Genes: WP_012242268.1

43. Dephospho-CoA kinase, EC 2.7.1.24
   ATP + Dephospho-CoA => ADP + CoA + H+  (cytosol)
   Genes: WP_012242304.1

44. Ribosylnicotinamide kinase, EC 2.7.1.22
   ATP + N Ribosylnicotinamide C11H15N2O5 => ADP + H+ + NMN  (cytosol)
   Genes: WP_049751973.1

45. Thiamine kinase, EC 2.7.1.89
   ATP + Thiamin => ADP + H+ + Thiamin monophosphate  (cytosol)

46. Thiamine-phosphate kinase, EC 2.7.4.16
   ATP + Thiamin monophosphate => ADP + Thiamine diphosphate  (cytosol)

47. Pyridoxine 5-phosphate phosphatase, EC 3.1.3.74
   H2O + Pyridoxine 5'-phosphate => Phosphate + Pyridoxine  (cytosol)
   Genes: WP_012242287.1

48. Pyridoxine kinase, EC 2.7.1.35
   ATP + Pyridoxine => ADP + H+ + Pyridoxine 5'-phosphate  (cytosol)

Genes: WP_012242020.1, WP_012243047.1, WP_012243247.1, WP_012242637.1, WP_012242491.1, WP_012243253.1, WP_012242461.1, WP_012242727.1, WP_012243027.1, WP_012242304.1, WP_012242756.1, WP_012243337.1, WP_012243065.1, WP_012242773.1, WP_012242743.1, WP_012243271.1, WP_012242507.1, WP_012242506.1, WP_012242287.1, WP_012242795.1, WP_012243075.1, WP_012242268.1, WP_012242263.1, WP_049751973.1

Subsystem: Cofactor and Prosthetic Group Biosynthesis